L-proline biosynthesis in Lysobacter arseniciresistens ZS79

Class: Amino-acid biosynthesis. Proteins placed by automatic annotation (unreviewed entries).

Sub-pathway: L-proline from L-glutamate 5-semialdehyde
Step 1 of 1: pyrroline-5-carboxylate reductase (EC 1.5.1.2). Genes: proC (N799_08465, A0A0A0F3R7)
  L-proline + NADP(+) = (S)-1-pyrroline-5-carboxylate + NADPH + 2 H(+) [RHEA:14109]
  L-proline + NAD(+) = (S)-1-pyrroline-5-carboxylate + NADH + 2 H(+) [RHEA:14105]
